Menaquinone biosynthesis in Vibrio casei

Class: Quinol/quinone metabolism. Proteins placed by automatic annotation (unreviewed entries).

Sub-pathway: menaquinol from 1,4-dihydroxy-2-naphthoate
Step 1 of 2: 1,4-dihydroxy-2-naphthoate polyprenyltransferase (EC 2.5.1.74). Genes: menA (CIK83_01145, A0A368LK95)
  an all-trans-polyprenyl diphosphate + 1,4-dihydroxy-2-naphthoate + H(+) = a 2-demethylmenaquinol + CO2 + diphosphate [RHEA:26478]
Step 2 of 2: demethylmenaquinone methyltransferase (EC 2.1.1.163); 2-methoxy-6-polyprenyl-1,4-benzoquinol methylase (EC 2.1.1.201). Genes: ubiE (CIK83_00720, A0A368LK25)
  a 2-demethylmenaquinol + S-adenosyl-L-methionine = a menaquinol + S-adenosyl-L-homocysteine + H(+) [RHEA:42640]
  a 2-methoxy-6-(all-trans-polyprenyl)benzene-1,4-diol + S-adenosyl-L-methionine = a 5-methoxy-2-methyl-3-(all-trans-polyprenyl)benzene-1,4-diol + S-adenosyl-L-homocysteine + H(+) [RHEA:28286]

Not placed at a step:
Member: o-succinylbenzoate synthase (EC 4.2.1.113). Genes: menC (CIK83_04510, A0A368LLZ7)
  (1R,6R)-6-hydroxy-2-succinyl-cyclohexa-2,4-diene-1-carboxylate = 2-succinylbenzoate + H2O [RHEA:10196]
Member: isochorismate synthase (EC 5.4.4.2). Genes: menF (CIK83_04495, A0A368LM50)
  chorismate = isochorismate [RHEA:18985]
Member: 2-succinyl-5-enolpyruvyl-6-hydroxy-3-cyclohexene-1-carboxylic-acid synthase (EC 2.2.1.9). Genes: menD (CIK83_04500, A0A368LM61)
  isochorismate + 2-oxoglutarate + H(+) = 5-enolpyruvoyl-6-hydroxy-2-succinyl-cyclohex-3-ene-1-carboxylate + CO2 [RHEA:25593]
Member: 2-succinyl-6-hydroxy-2,4-cyclohexadiene-1-carboxylate synthase (EC 4.2.99.20). Genes: menH (CIK83_04505, A0A368LLZ8)
  5-enolpyruvoyl-6-hydroxy-2-succinyl-cyclohex-3-ene-1-carboxylate = (1R,6R)-6-hydroxy-2-succinyl-cyclohexa-2,4-diene-1-carboxylate + pyruvate [RHEA:25597]
Member: 1,4-dihydroxy-2-naphthoyl-CoA synthase (EC 4.1.3.36). Genes: menB (CIK83_14955, A0A368LIY6)
  2-succinylbenzoyl-CoA + H(+) = 1,4-dihydroxy-2-naphthoyl-CoA + H2O [RHEA:26562]
